1852364.3 (emmamglass/ProbioticsAndWomensHealth): Nicotinate and nicotinamide metabolism
Organism: Enterococcus timonensis
13 reactions and 15 genes.
The model file names no subsystems; reactions are grouped by the subsystem or pathway that their identifiers have in BiGG, VMH, KEGG or MetaCyc, so a group may be only a fragment of its pathway.
Identifiers like efa:EF2670 are KEGG genes, often of other species, which seem to stand in for this genome's matching genes.

1. Rxnbwi-19.X, EC 2.7.1.23
   ATP + NAD <-> NADP + ADP + H+  (cytosol)
   Genes: efa:EF2670

2. NAD diphosphatase, EC 3.6.1.22, 3.6.1.9
   H2O + NAD -> AMP + 2 H+ + Nicotinamide ribonucleotide  (cytosol)
   Genes: metm:MSMTP_2019

3. Nicotinamide-D-ribonucleotide amidohydrolase, EC 3.5.1.42
   Nicotinamide ribonucleotide + H2O <-> Nicotinate ribonucleotide + NH3  (cytosol)
   Genes: ess:ATZ33_14415

4. Nicotinate D-ribonucleotide phosphohydrolase, EC 3.1.3.5
   H2O + Nicotinate ribonucleotide -> Nicotinate D-ribonucleoside + Phosphate  (cytosol)
   Genes: bih:BIP78_1623 or ess:ATZ33_05630 or paeh:H70357_07035

5. Nicotinate D-ribonucleoside:orthophosphate ribosyltransferase, EC 2.4.2.1
   Nicotinate D-ribonucleoside + Phosphate <-> Niacin + H+ + Ribose 1-phosphate  (cytosol)
   Genes: eth:CK496_00270 or emu:EMQU_0073

6. Nicotinate Phosphoribosyltransferase, EC 2.4.2.11
   PPi + Nicotinate ribonucleotide <-> PRPP + Niacin  (cytosol)
   Genes: ene:ENT_17990 or aaxa:NCTC10138_01451

7. N-Ribosylnicotinamide:orthophosphate ribosyltransferase, EC 2.4.2.1
   Phosphate + N-Ribosylnicotinamide <-> Nicotinamide + H+ + Ribose 1-phosphate  (cytosol)
   Genes: eth:CK496_00270 or emu:EMQU_0073

8. Atp:Nicotinamide-Nucleotide Adenylyltransferase, Nucleus, EC 2.7.7.1, 2.7.7.18
   ATP + Nicotinate ribonucleotide -> PPi + Deamido-NAD  (cytosol)
   Genes: smf:Smon_0517 or obj:EIO64_03080 or ess:ATZ33_09465 or mul:MUL_3692

9. Nad(+) Synthetase, EC 6.3.1.5, 6.3.5.1
   Deamido-NAD + ATP + NH3 -> NAD + PPi + AMP + 2 H+  (cytosol)
   Genes: efa:EF2625

10. Deamino-NAD+ nucleotidohydrolase, EC 3.6.1.22, 3.6.1.9
   H2O + Deamido-NAD <-> AMP + 2 H+ + Nicotinate ribonucleotide  (cytosol)
   Genes: metm:MSMTP_2019

11. Nicotinamide ribonucleotide phosphohydrolase, EC 3.1.3.5
   H2O + Nicotinamide ribonucleotide <-> N-Ribosylnicotinamide + Phosphate  (cytosol)
   Genes: bih:BIP78_1623 or ess:ATZ33_05630 or paeh:H70357_07035

12. ATP:N-ribosylnicotinamide 5'-phosphotransferase, EC 2.7.1.22
   ATP + N-Ribosylnicotinamide <-> ADP + H+ + Nicotinamide ribonucleotide  (cytosol)
   Genes: smf:Smon_0517

13. Atp:Nicotinamide-Nucleotide Adenylyltransferase, Nucleus, EC 2.7.7.1, 2.7.7.18
   ATP + Nicotinamide ribonucleotide <-> NAD + PPi  (cytosol)
   Genes: smf:Smon_0517 or obj:EIO64_03080 or ess:ATZ33_09465 or mul:MUL_3692

Genes: ess:ATZ33_14415, efa:EF2670, efa:EF2625, bih:BIP78_1623, ess:ATZ33_05630, paeh:H70357_07035, eth:CK496_00270, emu:EMQU_0073, ene:ENT_17990, aaxa:NCTC10138_01451, smf:Smon_0517, obj:EIO64_03080, ess:ATZ33_09465, mul:MUL_3692, metm:MSMTP_2019